A KEGG organism pathway
Organism: Pseudalkalibacillus nanhaiensis (Prokaryotes > Bacteria > Bacilli > Pseudalkalibacillus)
Projected from a reference pathway through KEGG orthologs, so not all of it need apply to this organism.
Only part of this genome's gene assignments is listed here.

Reactions:
* Palmitoyl-CoA => trans-Hexadec-2-enoyl-CoA. Palmitoyl-CoA + FAD <=> trans-Hexadec-2-enoyl-CoA + FADH2 (R01279, EC 1.3.8.8). Catalysed by long-chain-acyl-CoA dehydrogenase: V1497_14885.
* Tetradecanoyl-CoA => trans-Tetradec-2-enoyl-CoA. Tetradecanoyl-CoA + FAD <=> trans-Tetradec-2-enoyl-CoA + FADH2 (R03990, EC 1.3.8.8). Catalysed by long-chain-acyl-CoA dehydrogenase: V1497_14885.
* Lauroyl-CoA => 2-trans-Dodecenoyl-CoA. Lauroyl-CoA + FAD <=> 2-trans-Dodecenoyl-CoA + FADH2 (R03857, EC 1.3.8.8). Catalysed by long-chain-acyl-CoA dehydrogenase: V1497_14885.
* Decanoyl-CoA => trans-Dec-2-enoyl-CoA. Decanoyl-CoA + FAD <=> trans-Dec-2-enoyl-CoA + FADH2 (R04754, EC 1.3.8.8). Catalysed by long-chain-acyl-CoA dehydrogenase: V1497_14885.
* Octanoyl-CoA => trans-Oct-2-enoyl-CoA. Octanoyl-CoA + FAD <=> trans-Oct-2-enoyl-CoA + FADH2 (R03777, EC 1.3.8.8). Catalysed by long-chain-acyl-CoA dehydrogenase: V1497_14885.
* Hexanoyl-CoA => trans-Hex-2-enoyl-CoA. Hexanoyl-CoA + FAD <=> trans-Hex-2-enoyl-CoA + FADH2 (R04751, EC 1.3.8.8). Catalysed by long-chain-acyl-CoA dehydrogenase: V1497_14885.
* 3-Oxohexanoyl-CoA <=> Butanoyl-CoA + Acetyl-CoA. Acetyl-CoA + Butanoyl-CoA <=> CoA + 3-Oxohexanoyl-CoA (R01177, EC 2.3.1.9). Catalysed by acetyl-CoA C-acetyltransferase: V1497_11315.
* Acetoacetyl-CoA <=> Acetyl-CoA. 2 Acetyl-CoA <=> CoA + Acetoacetyl-CoA (R00238, EC 2.3.1.9). Catalysed by acetyl-CoA C-acetyltransferase: V1497_11315.
* Aldehyde <=> Fatty acid. Aldehyde + NAD+ + H2O <=> Fatty acid + NADH + H+ (R00631, EC 1.2.1.3). Catalysed by aldehyde dehydrogenase (NAD+): V1497_15625.

Name of this pathway: Fatty acid degradation - Pseudalkalibacillus nanhaiensis
KEGG pathway pnh00071
Class: Metabolism > Lipid metabolism

Modules complete in this genome:
* beta-Oxidation (M00087)
